Organism: Arabidopsis thaliana

Receptors in cell-cell communication lists:
- CRK6 (Cysteine-rich receptor-like protein kinase 6): listed by PlantPhoneDB; from STRING
- CRK7 (Cysteine-rich receptor-like protein kinase 7): listed by PlantPhoneDB; from STRING
- E13L3: listed by PlantPhoneDB; from STRING
- RLP23 (Receptor like protein 23): listed by PlantPhoneDB; from STRING
- WAK1 (Wall-associated receptor kinase 1): listed by PlantPhoneDB; from STRING

Ligand: BGL2